One subsystem of EMBL GEMs Xanthomonas campestris pv campestris str ATCC 33913, a genome-scale metabolic model of Xanthomonas campestris pv campestris str ATCC 33913: 19 reactions and 24 genes.
The model file names no subsystems; reactions are grouped by the subsystem or pathway that their identifiers have in BiGG, VMH, KEGG or MetaCyc, so a group may be only a fragment of its pathway.

reaction | equation | compartment | EC | gene rule | PMID
3-deoxy-D-arabino-heptulosonate 7-phosphate synthetase | D-Erythrose 4-phosphate + H2O + Phosphoenolpyruvate -> 2-Dehydro-3-deoxy-D-arabino-heptonate 7-phosphate + Phosphate | cytosol | 2.5.1.54 | NP_636308.2 or NP_638933.1 | -
3-dehydroquinate synthase | 2-Dehydro-3-deoxy-D-arabino-heptonate 7-phosphate -> 3-Dehydroquinate + Phosphate | cytosol | 4.2.3.4 | NP_638190.1 | -
3-dehydroquinate dehydratase, irreversible | 3-Dehydroquinate -> 3-Dehydroshikimate + H2O | cytosol | 4.2.1.10 | NP_635910.1 | -
Shikimate dehydrogenase | 3-Dehydroshikimate + H+ + NADPH <-> NADP+ + Shikimate | cytosol | 1.1.1.282 | NP_639292.1 | -
Shikimate kinase | ATP + Shikimate -> ADP + H+ + Shikimate 5-phosphate | cytosol | 2.7.1.71 | NP_638189.1 | -
3-phosphoshikimate 1-carboxyvinyltransferase | Phosphoenolpyruvate + Shikimate 5-phosphate <-> 5-O-(1-Carboxyvinyl)-3-phosphoshikimate + Phosphate | cytosol | 2.5.1.19 | NP_636962.1 | -
Chorismate synthase | 5-O-(1-Carboxyvinyl)-3-phosphoshikimate -> Chorismate + Phosphate | cytosol | 4.2.3.5 | NP_637899.1 | -
Anthranilate synthase | Chorismate + L-Glutamine -> Anthranilate + L-Glutamate + H+ + Pyruvate | cytosol | 4.1.3.27 | (NP_635853.1 and NP_635861.1) or (NP_635861.1 and NP_636397.1) | -
Anthranilate phosphoribosyltransferase | Anthranilate + 5-Phospho-alpha-D-ribose 1-diphosphate -> Diphosphate + N-(5-Phospho-D-ribosyl)anthranilate | cytosol | 2.4.2.18 | NP_635863.1 | -
Phosphoribosylanthranilate isomerase (irreversible) | N-(5-Phospho-D-ribosyl)anthranilate -> 1-(2-Carboxyphenylamino)-1-deoxy-D-ribulose 5-phosphate | cytosol | 5.3.1.24 | NP_637893.1 | -
Indole-3-glycerol-phosphate synthase | 1-(2-Carboxyphenylamino)-1-deoxy-D-ribulose 5-phosphate + H+ -> C'-(3-Indolyl)-glycerol 3-phosphate + CO2 + H2O | cytosol | 4.1.1.48 | NP_635864.1 | -
Tryptophan synthase (indoleglycerol phosphate) | C'-(3-Indolyl)-glycerol 3-phosphate + L-Serine -> Glyceraldehyde 3-phosphate + H2O + L-Tryptophan | cytosol | 4.2.1.20 | NP_637889.1 and NP_637891.1 | -
Tryptophan synthase (indoleglycerol phosphate) | C'-(3-Indolyl)-glycerol 3-phosphate -> Glyceraldehyde 3-phosphate + Indole | cytosol | 4.2.1.20 | NP_637889.1 | -
Tryptophan synthase (indole) | Indole + L-Serine -> H2O + L-Tryptophan | cytosol | 4.2.1.20 | NP_637891.1 | -
Phenylalanine transaminase | 2-Oxoglutarate + L-Phenylalanine <-> L-Glutamate + Phenylpyruvate | cytosol | 2.6.1.9 | NP_635492.1 or NP_636588.1 or NP_636940.1 or NP_637203.1 or NP_637574.1 | -
Tyrosine transaminase | 2-Oxoglutarate + L-Tyrosine <-> 3-(4-Hydroxyphenyl)pyruvate + L-Glutamate | cytosol | 2.6.1.1, 2.6.1.5, 2.6.1.57 | NP_635492.1 or NP_636588.1 or NP_636940.1 or NP_637574.1 | -
Chorismate mutase | Chorismate -> Prephenate | cytosol | 5.4.99.5 | NP_635948.1 or NP_636849.1 or NP_636961.1 | -
Prephenate dehydrogenase | NAD+ + Prephenate -> 3-(4-Hydroxyphenyl)pyruvate + CO2 + NADH | cytosol | 1.3.1.12 | NP_636849.1 or NP_636962.1 | -
Prephenate dehydratase | H+ + Prephenate -> CO2 + H2O + Phenylpyruvate | cytosol | 4.2.1.91 | NP_636961.1 | -

Genes: NP_635863.1, NP_635853.1, NP_635861.1, NP_636397.1, NP_635948.1, NP_636849.1, NP_636961.1, NP_637899.1, NP_636308.2, NP_638933.1, NP_638190.1, NP_635910.1, NP_635864.1, NP_635492.1, NP_636588.1, NP_636940.1, NP_637203.1, NP_637574.1, NP_636962.1, NP_637893.1, NP_639292.1, NP_638189.1, NP_637889.1, NP_637891.1

Subsystem: Tyrosine, Tryptophan, and Phenylalanine Metabolism